D-ribose degradation in Mesorhizobium neociceri

Class: Carbohydrate metabolism. Proteins placed by automatic annotation (unreviewed entries).

Sub-pathway: D-ribose 5-phosphate from beta-D-ribopyranose
Step 2 of 2: ribokinase (EC 2.7.1.15). Genes: rbsK (H0241_20355, A0A838B721), rbsK (H0241_25805, A0A838BBL6)
  D-ribose + ATP = D-ribose 5-phosphate + ADP + H(+) [RHEA:13697]
